Organism: Camelimonas lactis. Proteins placed by automatic annotation (unreviewed entries).

Other members. Genes: efp (EV666_101530, A0A4R2GYV5)

Pathway: polypeptide chain elongation (protein biosynthesis) in Camelimonas lactis.
